One subsystem of EMBL GEMs Legionella maceachernii ATCC 35300, a genome-scale metabolic model of Legionella maceachernii ATCC 35300: 5 reactions and 2 genes.
The model file names no subsystems; reactions are grouped by the subsystem or pathway that their identifiers have in BiGG, VMH, KEGG or MetaCyc, so a group may be only a fragment of its pathway.

1. Nicotinate-mononucleotide adenylyltransferase, EC 6.3.5.1
   ATP + Deamino-NAD+ + L-Glutamine + H2O => AMP + L-Glutamate + H+ + NAD+ + Diphosphate  (cytosol)
   Genes: WP_058451514.1

2. Nicotinamide ribonucleotide phosphohydrolase, EC 3.1.3.5
   H2O + NMN => Phosphate + N Ribosylnicotinamide C11H15N2O5  (cytosol)
   Genes: WP_058451889.1

3. Purine nucleoside phosphorylase, EC 2.4.2.1
   Phosphate + N Ribosylnicotinamide C11H15N2O5 <=> H+ + Nicotinamide + Alpha-D-Ribose 1-phosphate  (cytosol)

4. Nucleotide phosphatase, EC 2.4.2.1
   H+ + Nicotinate + Alpha-D-Ribose 1-phosphate => Phosphate + Nicotinate D-ribonucleoside  (cytosol)

5. Nicotinate D-ribonucleotide synthase (ATP), EC 2.7.1.173
   ATP + Nicotinate D-ribonucleoside => ADP + H+ + Nicotinate D-ribonucleotide  (cytosol)
   Genes: WP_058451889.1

Subsystem: NAD Metabolism